Organism: Chenopodium quinoa
Source: MapMan bin assignment (MapMan store resource 546)

Catalytic subunit LSU/IDS11 (2):
aur62003198-ra, aur62008015-ra

Regulatory subunit SSU/IDS12 (1):
aur62009997-ra

MapMan bin: Secondary metabolism > terpenoids > isoprenyl diphosphate biosynthesis > geranyl diphosphate synthase complex
Identifier: 9.1.3.1
Parent bin: Secondary metabolism > terpenoids > isoprenyl diphosphate biosynthesis
Child terms with annotated genes: Secondary metabolism > terpenoids > isoprenyl diphosphate biosynthesis > geranyl diphosphate synthase complex > catalytic subunit LSU/IDS11 (2); Secondary metabolism > terpenoids > isoprenyl diphosphate biosynthesis > geranyl diphosphate synthase complex > regulatory subunit SSU/IDS12 (1)
